Vesicle trafficking > post-Golgi trafficking > vesicle tethering > RAB-GTPase activities > G-class RAB GTPase
Prasinoderma coloniale, MapMan bin assignment (PLAZA 5.0)

Identifier: 22.3.4.1.7
Parent bin: Vesicle trafficking > post-Golgi trafficking > vesicle tethering > RAB-GTPase activities

Genes assigned to this bin (1):
- PRCOL_00002516
